tetrapyrrole biosynthesis I (from glutamate)

Organism: Cajanus Cajan
Source: PigeonpeaCyc enzyme list, placed on PMN pathways by enzyme name (computationally predicted pathway/genome database)

Reactions in order:
1. a tRNAglu + L-glutamate + ATP => an L-glutamyl-[tRNAGlu] + diphosphate + AMP (EC 6.1.1.17; GLURS-RXN)
   no enzyme is linked to this step in the database
2. an L-glutamyl-[tRNAGlu] + NADPH + H+ => (S)-4-amino-5-oxopentanoate + NADP+ + a tRNAglu (EC 1.2.1.70; GLUTRNAREDUCT-RXN)
   enzyme: glutamyl-tRNA reductase, encoded by CAJAN_05160.1, CAJAN_00689.1, CAJAN_02693.1
3. (S)-4-amino-5-oxopentanoate => 5-aminolevulinate (EC 5.4.3.8; GSAAMINOTRANS-RXN)
   enzyme: glutamate-1-semialdehyde aminotransferase, encoded by CAJAN_23771.1
4. 2 5-aminolevulinate => H+ + 2 H2O + porphobilinogen (EC 4.2.1.24; PORPHOBILSYNTH-RXN)
   enzyme: porphobilinogen synthase, encoded by CAJAN_03112.1
5. 4 porphobilinogen + H2O => preuroporphyrinogen + 4 ammonium (EC 2.5.1.61; OHMETHYLBILANESYN-RXN)
   enzyme: hydroxymethylbilane synthase, encoded by CAJAN_24026.1, CAJAN_21039.1
6. preuroporphyrinogen => uroporphyrinogen-III + H2O (EC 4.2.1.75; UROGENIIISYN-RXN)
   enzyme: uroporphyrinogen-III synthase, encoded by CAJAN_18595.1, CAJAN_27284.1

Genes (9): CAJAN_05160.1, CAJAN_00689.1, CAJAN_02693.1, CAJAN_23771.1, CAJAN_03112.1, CAJAN_24026.1, CAJAN_21039.1, CAJAN_18595.1, CAJAN_27284.1

Identifier: PWY-5188
Pathway class: Tetrapyrrole Biosynthesis
Part of: superpathay of heme b biosynthesis from glutamate
Linked pathways: uroporphyrinogen-III -> heme b biosynthesis II (oxygen-independent) -> siroheme biosynthesis
Evidence in the reference record: experimental

Summary (from the reference record of this pathway):
Tetrapyrroles are compounds whose molecules have four rings of the pyrrole type, generally linked together by single-atom bridges between the alpha positions of the five-membered pyrrole rings. Tetrapyrroles function as a metal-binding cofactor in many important enzymes, proteins and pigments, such as heme, chlorophyll, cobalamine (vitamin B12), siroheme, and cofator F430. The biosynthesis of all of these cofactors start in a similar manner, with the production of the intermediate uroporphyrinogen-III. This intermediate is an important branch point: its methylation directs it toward siroheme, cobalamin or cofactor F430 synthesis, while decarboxylation directs it toward the synthesis of heme and chlorophyll [PMID 14633982]. The tetrapyrrole biosynthetic pathway shown here, which starts with glutamate, is found in plants, many bacteria (including Escherichia coli), and the archaea. The bisynthetic pathway proceed proceed through the important intermediate uroporphyrinogen-III, which is a major branch point that leads to biosynthesis of different tetrapyrrole compounds.
